One subsystem of EMBL GEMs Pilibacter termitis ATCC BAA 1030, a genome-scale metabolic model of Pilibacter termitis ATCC BAA 1030: 5 reactions and 8 genes.
The model file names no subsystems; reactions are grouped by the subsystem or pathway that their identifiers have in BiGG, VMH, KEGG or MetaCyc, so a group may be only a fragment of its pathway.

1. Alanine racemase, EC 5.1.1.1
   L-Alanine <=> D-Alanine  (cytosol)
   Genes: WP_078807622.1

2. L-alanine transaminase, EC 2.6.1.2
   2-Oxoglutarate + L-Alanine <=> L-Glutamate + Pyruvate  (cytosol)
   Genes: WP_078807143.1

3. Aspartate transaminase, EC 2.6.1.1
   2-Oxoglutarate + L-Aspartate <=> L-Glutamate + Oxaloacetate  (cytosol)
   Genes: WP_078806500.1 or WP_078807176.1

4. L-asparaginase, EC 3.5.1.38
   L-Asparagine + H2O => L-Aspartate + Ammonium  (cytosol)
   Genes: WP_078806879.1 or WP_078808075.1

5. Asparagine synthase (glutamine-hydrolysing), EC 6.3.5.4
   L-Aspartate + ATP + L-Glutamine + H2O => AMP + L-Asparagine + L-Glutamate + H+ + Diphosphate  (cytosol)
   Genes: WP_078808170.1 or WP_078808193.1

Subsystem: Alanine and Aspartate Metabolism